Organism: Sulfurimonas autotrophica DSM 16294, genome GCF_000147355.1 (Campylobacterota); 10 of 18 orthologous groups of one pathway present.

- Pgi, Glucose-6-phosphate isomerase (COG0166; EC 5.3.1.9): SAUT_RS02405 (WP_013326285.1, 420 aa), SAUT_RS07645 (WP_013327311.1, 411 aa)
- PfkA, 6-phosphofructokinase, ATP- or PPi-dependent (COG0205; EC 2.7.1.11;EC 2.7.1.90): SAUT_RS08090 (WP_013327397.1, 319 aa)
- Fba, Fructose bisphosphate aldolase, class II (COG0191; EC 4.1.2.13): SAUT_RS08550 (WP_013327486.1, 359 aa)
- FbaB, Fructose bisphosphate aldolase, class IA (COG1830; EC 4.1.2.13): SAUT_RS02320 (WP_013326268.1, 300 aa)
- TpiA, Triosephosphate isomerase (COG0149; EC 5.3.1.1): SAUT_RS02670 (WP_013326338.1, 234 aa)
- GapA, Glyceraldehyde-3-phosphate dehydrogenase (COG0057; EC 1.2.1.12): SAUT_RS02350 (WP_013326274.1, 335 aa), SAUT_RS02660 (WP_013326336.1, 333 aa)
- Pgk, 3-phosphoglycerate kinase (COG0126; EC 2.7.2.3): SAUT_RS02665 (WP_013326337.1, 403 aa)
- GpmA, Phosphoglycerate mutase, BPG-dependent (COG0588; EC 5.4.2.11): SAUT_RS02445 (WP_013326293.1, 232 aa)
- GpmI, Phosphoglycerate mutase, BPG-independent (COG0696; EC 5.4.2.12): SAUT_RS02845 (WP_013326370.1, 491 aa)
- Eno, Enolase (COG0148; EC 4.2.1.11): SAUT_RS00540 (WP_013325913.1, 421 aa)
Not found in this genome: Glk (COG0837), Hxk (COG5026), OxdD (COG2140), RbsK (COG0524), Pfk2 (COG4809), Fba1 (COG3588), ApgM (COG3635), PykF (COG0469)

Pathway or system: Glycolysis.
